A KEGG organism pathway
Organism: Homalodisca vitripennis (glassy-winged sharpshooter) (Eukaryotes > Animals > Insects > other Insecta)
Projected from a reference pathway through KEGG orthologs, so not all of it need apply to this organism.

[Interactions and regulation (reference wiring, genes placed by orthology)]
* Rab5 binds 124353736 [PIK3C3]/124353859 [PIK3C3].
* The complex of Dhc64C group (Dhc64C, btv, 124371729 [DYNC1I], 124371730 [DYNC1I], 124373093 [DYNC1I]) + Rab7 binds the complex of 124353088 [TUBA] group (124353088 [TUBA], 124358443 [TUBA], 124359747 [TUBA], 124364891 [TUBA]) + betaTub56D group (betaTub56D, 124360831 [TUBB], 124362722 [TUBB], 124366985 [TUBB], 124367814 [TUBB]).
* 124353088 [TUBA] group binds betaTub56D group.

[Genes]
* Syx7 (124374607): syntaxin-12 [K13813]
* 124353921: actin, cytoplasmic A3a [K05692]
* 124353922: actin-5C [K05692]
* 124360001: actin, clone 403-like [K05692]
* 124362173: actin, muscle [K05692]
* shi (124360027): dynamin isoform X1 [K01528; EC 3.6.5.5]
* 124366042: syntaxin-18-like [K08492]
* 124366043: syntaxin-18-like [K08492]
* Sec22 (124360722): vesicle-trafficking protein SEC22b [K08517]
* Pi3K92E (124366359): phosphatidylinositol 4,5-bisphosphate 3-kinase catalytic subunit delta isoform [K00922; EC 2.7.1.153]
* Pi3K21B (124369941): phosphatidylinositol 3-kinase regulatory subunit alpha isoform X1 [K02649]
* Gapvd1 (124360566): GTPase-activating protein and VPS9 domain-containing protein 1 [K27566]
* 124367565: rab5 GDP/GTP exchange factor-like isoform X1 [K20131]
* 124367566: rab5 GDP/GTP exchange factor-like isoform X1 [K20131]
* Rab5 (124364120): ras-related protein Rab-5C [K07888]
* 124353736: phosphatidylinositol 3-kinase catalytic subunit type 3-like [K00914; EC 2.7.1.137]
* 124353859: phosphatidylinositol 3-kinase catalytic subunit type 3-like [K00914; EC 2.7.1.137]
* Hrs (124354339): hepatocyte growth factor-regulated tyrosine kinase substrate isoform X1 [K12182]
* 124356721: V-type proton ATPase catalytic subunit A [K02145; EC 7.1.2.2]
* Vha55 (124359774): V-type proton ATPase subunit B [K02147]
* Vha44 (124355324): V-type proton ATPase subunit C [K02148]
* 124356774: V-type proton ATPase subunit D [K02149]
* 124360200: V-type proton ATPase subunit E 1-like isoform X1 [K02150]
* Vha26 (124360716): V-type proton ATPase subunit E [K02150]
* 124361513: V-type proton ATPase subunit E-like [K02150]
* 124355363: V-type proton ATPase subunit F-like [K02151]
* 124355369: V-type proton ATPase subunit F-like [K02151]
* 124363114: V-type proton ATPase subunit F-like [K02151]
* 124368934: V-type proton ATPase subunit F isoform X1 [K02151]
* 124371795: V-type proton ATPase subunit F-like [K02151]
* Vha13 (124365888): V-type proton ATPase subunit G [K02152]
* 124352788: V-type proton ATPase subunit e-like [K02153]
* 124357672: LOW QUALITY PROTEIN: V-type proton ATPase 116 kDa subunit a1-like [K02154]
* 124368942: V-type proton ATPase 116 kDa subunit a1-like isoform X1 [K02154]
* 124368953: V-type proton ATPase 116 kDa subunit a1-like [K02154]
* 124369957: LOW QUALITY PROTEIN: V-type proton ATPase 116 kDa subunit a1-like [K02154]
* 124372325: V-type proton ATPase 116 kDa subunit a1-like [K02154]
* VhaAC39-1 (124364088): V-type proton ATPase subunit d [K02146]
* VhaSFD (124361873): V-type proton ATPase subunit H isoform X1 [K02144]
* 124357927: V-type proton ATPase 16 kDa proteolipid subunit-like isoform X1 [K02155]
* 124357929: V-type proton ATPase 16 kDa proteolipid subunit [K02155]
* 124367511: V-type proton ATPase 21 kDa proteolipid subunit-like [K03661]
* 124367512: V-type proton ATPase 21 kDa proteolipid subunit-like [K03661]
* VhaAC45 (124358983): V-type proton ATPase subunit S1 [K03662]
* Mon1 (124355211): vacuolar fusion protein MON1 homolog A isoform X1 [K20195]
* Ccz1 (124367347): vacuolar fusion protein CCZ1 homolog isoform X1 [K27045]
* Rab7 (124359490): ras-related protein rab7 [K07897; EC 3.6.5.2]
* 124361786: oxysterol-binding protein-related protein 1-like [K20174]
* Dhc64C (124360096): dynein heavy chain, cytoplasmic isoform X1 [K10413]
* btv (124358534): cytoplasmic dynein 2 heavy chain 1 [K10414]
* 124371729: cytoplasmic dynein 1 intermediate chain 2-like [K10415]
* 124371730: cytoplasmic dynein 1 intermediate chain 2-like [K10415]
* 124373093: cytoplasmic dynein 1 intermediate chain-like isoform X1 [K10415]
* 124365037: cytoplasmic dynein 2 light intermediate chain 1 isoform X1 [K10417]
* 124353931: dynein light chain 1, cytoplasmic [K10418]
* 124369089: dynein light chain 1, cytoplasmic [K10418]
* robl (124364662): dynein light chain roadblock-type 2 isoform X1 [K10419]
* Dlc90F (124359889): dynein light chain Tctex-type 1 [K10420]
* DCTN1-p150 (124359137): dynactin subunit 1 isoform X1 [K04648]
* DCTN2-p50 (124366153): LOW QUALITY PROTEIN: dynactin subunit 2 [K10424]
* 124359861: uncharacterized protein LOC124359861 [K10425]
* DCTN4-p62 (124359332): dynactin subunit 4 [K10426]
* DCTN5-p25 (124367745): dynactin subunit 5 [K10427]
* Arp1 (124371786): beta-centractin [K16575]
* Arp10 (124356832): actin-related protein 10 isoform X1 [K16576]
* 124353088: tubulin alpha-8 chain-like [K07374]
* 124358443: tubulin alpha-1 chain isoform X1 [K07374]
* 124359747: tubulin alpha chain, testis-specific-like [K07374]
* 124364891: tubulin alpha-1 chain-like [K07374]
* 124360831: tubulin beta chain-like [K07375]
* 124362722: tubulin beta chain-like isoform X1 [K07375]
* betaTub56D (124365249): tubulin beta chain [K07375]
* 124366985: tubulin beta chain-like [K07375]
* 124367814: tubulin beta-1 chain [K07375]
* 124357070: vam6/Vps39-like protein [K20183]
* 124373488: vam6/Vps39-like protein [K20183]
* Vps11 (124361859): vacuolar protein sorting-associated protein 11 homolog [K20179]
* 124362596: vacuolar protein sorting-associated protein 41 homolog [K20184]
* Vps16A (124369945): vacuolar protein sorting-associated protein 16 homolog isoform X1 [K20180]
* dor (124354027): vacuolar protein sorting-associated protein 18 homolog isoform X1 [K20181]
* car (124360742): vacuolar protein sorting-associated protein 33A isoform X1 [K20182]
* 124364562: lysosome-associated membrane glycoprotein 1-like [K06528]
* 124355548: LOW QUALITY PROTEIN: putative 1-phosphatidylinositol 3-phosphate 5-kinase [K00921; EC 2.7.1.150]
* 124372780: putative 1-phosphatidylinositol 3-phosphate 5-kinase [K00921; EC 2.7.1.150]
* 124359527: cation-dependent mannose-6-phosphate receptor-like [K10089]
* 124367568: nitric oxide synthase, salivary gland-like [K13240; EC 1.14.13.39]
* 124367569: LOW QUALITY PROTEIN: nitric oxide synthase, salivary gland-like [K13240; EC 1.14.13.39]
* 124353398: procathepsin L-like [K01365; EC 3.4.22.15]
* 124355392: procathepsin L-like [K01365; EC 3.4.22.15]
* 124355393: procathepsin L-like [K01365; EC 3.4.22.15]
* 124355395: procathepsin L-like [K01365; EC 3.4.22.15]
* 124355398: procathepsin L-like isoform X1 [K01365; EC 3.4.22.15]
* 124355399: procathepsin L-like isoform X1 [K01365; EC 3.4.22.15]
* 124355400: procathepsin L-like [K01365; EC 3.4.22.15]
* 124355403: procathepsin L-like isoform X1 [K01365; EC 3.4.22.15]
* 124355404: procathepsin L-like [K01365; EC 3.4.22.15]
* 124355991: digestive cysteine proteinase 1-like [K01365; EC 3.4.22.15]
* 124355993: procathepsin L-like [K01365; EC 3.4.22.15]
* 124359292: procathepsin L-like [K01365; EC 3.4.22.15]
* 124359293: procathepsin L-like isoform X1 [K01365; EC 3.4.22.15]
* 124360108: procathepsin L-like [K01365; EC 3.4.22.15]
* 124360109: procathepsin L-like [K01365; EC 3.4.22.15]
* 124361431: procathepsin L-like [K01365; EC 3.4.22.15]
* 124361432: procathepsin L-like [K01365; EC 3.4.22.15]
* 124370360: procathepsin L-like [K01365; EC 3.4.22.15]
* 124371233: procathepsin L-like [K01365; EC 3.4.22.15]
* 124372517: procathepsin L-like [K01365; EC 3.4.22.15]
* 124373935: procathepsin L-like isoform X1 [K01365; EC 3.4.22.15]
* 124358926: cathepsin B-like cysteine proteinase 3 isoform X1 [K01363; EC 3.4.22.1]
* 124359354: cathepsin B-like isoform X1 [K01363; EC 3.4.22.1]
* 124359355: cathepsin B-like [K01363; EC 3.4.22.1]
* 124359575: cathepsin B-like [K01363; EC 3.4.22.1]
* 124370911: cathepsin B-like [K01363; EC 3.4.22.1]
* 124372836: cathepsin B-like [K01363; EC 3.4.22.1]
* 124359812: lysosomal aspartic protease-like [K01379; EC 3.4.23.5]
* 124360921: lysosomal aspartic protease [K01379; EC 3.4.23.5]
* 124362192: aspartic proteinase A2-like isoform X1 [K01379; EC 3.4.23.5]
* 124362373: aspartic proteinase A3-like [K01379; EC 3.4.23.5]
* 124362374: lysosomal aspartic protease-like [K01379; EC 3.4.23.5]
* 124362375: phytepsin-like [K01379; EC 3.4.23.5]
* 124362376: lysosomal aspartic protease-like [K01379; EC 3.4.23.5]
* 124362377: lysosomal aspartic protease-like [K01379; EC 3.4.23.5]
* 124362378: cyprosin-like [K01379; EC 3.4.23.5]
* 124362379: aspartic proteinase A2-like [K01379; EC 3.4.23.5]
* 124363517: cathepsin D-like [K01379; EC 3.4.23.5]
* 124367824: lysosomal aspartic protease-like [K01379; EC 3.4.23.5]
* 124371105: aspartic proteinase A3-like [K01379; EC 3.4.23.5]
* 124371229: lysosomal aspartic protease-like [K01379; EC 3.4.23.5]
* 124374591: cyprosin-like [K01379; EC 3.4.23.5]
* 124373001: cathepsin L-like [K01371; EC 3.4.22.38]
* Sec61alpha (124356765): protein transport protein Sec61 subunit alpha [K10956]
* 124357740: protein transport protein Sec61 subunit gamma [K07342]
* 124357102: calreticulin [K08057]
* 124358330: calnexin-like [K08054]
* 124355112: integrin beta-PS-like [K05719]
* 124366177: LOW QUALITY PROTEIN: integrin beta-PS-like [K05719]
* 124366332: LOW QUALITY PROTEIN: integrin beta-PS-like [K05719]
* 124366868: LOW QUALITY PROTEIN: integrin beta-PS-like [K05719]
* Tsp (124354834): cartilage oligomeric matrix protein [K04659]
* 124354401: ras-related protein Rac1 isoform X1 [K04392]
* 124359603: ras-like GTP-binding protein RhoL [K04392]
* 124361746: ras-related C3 botulinum toxin substrate 1-like [K04392]
* 124370964: ras-related C3 botulinum toxin substrate 1-like [K04392]
* Rubicon (124365013): run domain Beclin-1-interacting and cysteine-rich domain-containing protein isoform X1 [K19330]
* Atg6 (124373175): beclin-1-like protein isoform X1 [K08334]
* 124364379: UV radiation resistance-associated protein-like [K21249]
* 124361126: phosphoinositide 3-kinase regulatory subunit 4-like [K08333; EC 2.7.11.1]
* Atg8a (124362957): gamma-aminobutyric acid receptor-associated protein [K08341]
* 124364731: cysteine protease ATG4B-like [K08342; EC 3.4.22.-]
* Atg12 (124354383): autophagy protein 12-like isoform X1 [K08336]
* Atg16 (124362292): autophagy-related protein 16-1 isoform X1 [K17890]
* Atg3 (124365019): ubiquitin-like-conjugating enzyme ATG3 [K08343]
* 124369545: LOW QUALITY PROTEIN: ras-related protein Rab-27A-like [K07885]
* 124362644: vesicle-associated membrane protein 2 isoform X1 [K13504]
* Syb (124362645): synaptobrevin-1 [K13504]
* Vamp7 (124363208): vesicle-associated membrane protein 7 [K08515]
* 124367788: CD63 antigen-like [K06497]
* 124367811: CD63 antigen-like [K06497]
* 124367949: leukocyte surface antigen CD53-like isoform X1 [K06497]
* 124367951: CD63 antigen-like [K06497]
* 124368334: CD63 antigen-like [K06497]
* 124354488: aminopeptidase N-like isoform X1 [K11140; EC 3.4.11.2]
* 124360785: aminopeptidase N-like isoform X1 [K11140; EC 3.4.11.2]
* 124368503: aminopeptidase N-like [K11140; EC 3.4.11.2]
* 124368927: aminopeptidase N-like [K11140; EC 3.4.11.2]
* 124368967: membrane alanyl aminopeptidase-like [K11140; EC 3.4.11.2]
* 124369267: aminopeptidase N-like isoform X1 [K11140; EC 3.4.11.2]
* 124369648: LOW QUALITY PROTEIN: aminopeptidase N-like [K11140; EC 3.4.11.2]
* 124369649: aminopeptidase N-like [K11140; EC 3.4.11.2]
* 124369772: glutamyl aminopeptidase-like isoform X1 [K11140; EC 3.4.11.2]
* superdeath (124370045): aminopeptidase N [K11140; EC 3.4.11.2]
* 124373970: aminopeptidase Ey-like [K11140; EC 3.4.11.2]
* 124354241: membrane-bound alkaline phosphatase-like [K01077; EC 3.1.3.1]
* 124354497: alkaline phosphatase-like [K01077; EC 3.1.3.1]
* 124354498: alkaline phosphatase, tissue-nonspecific isozyme-like [K01077; EC 3.1.3.1]
* 124354499: membrane-bound alkaline phosphatase-like [K01077; EC 3.1.3.1]
* 124354673: alkaline phosphatase-like [K01077; EC 3.1.3.1]
* 124355752: membrane-bound alkaline phosphatase-like [K01077; EC 3.1.3.1]
* 124355797: membrane-bound alkaline phosphatase-like [K01077; EC 3.1.3.1]
* Alp6 (124362694): membrane-bound alkaline phosphatase [K01077; EC 3.1.3.1]
* 124362761: alkaline phosphatase-like [K01077; EC 3.1.3.1]
* 124366775: membrane-bound alkaline phosphatase-like [K01077; EC 3.1.3.1]
* 124368919: alkaline phosphatase-like [K01077; EC 3.1.3.1]
* 124369430: alkaline phosphatase, tissue-nonspecific isozyme-like [K01077; EC 3.1.3.1]
* 124369435: alkaline phosphatase, tissue-nonspecific isozyme-like [K01077; EC 3.1.3.1]
* 124369681: alkaline phosphatase-like [K01077; EC 3.1.3.1]
* 124370041: alkaline phosphatase-like isoform X1 [K01077; EC 3.1.3.1]
* 124370062: alkaline phosphatase-like [K01077; EC 3.1.3.1]

The pathway described above: Phagosome - Homalodisca vitripennis (glassy-winged sharpshooter)
KEGG pathway hvi04145
Class: Cellular Processes > Transport and catabolism
